1,6-anhydro-N-acetylmuramate degradation in Nocardia panacis

Class: Amino-sugar metabolism. Proteins placed by automatic annotation (unreviewed entries).

Member: anhydro-N-acetylmuramic acid kinase (EC 2.7.1.170). Genes: anmK (D5S18_17615, A0A3A4KQ88)
  1,6-anhydro-N-acetyl-beta-muramate + ATP + H2O = N-acetyl-D-muramate 6-phosphate + ADP + H(+) [RHEA:24952]
